Prephenate biosynthesis in Myxacorys almedinensis A

Class: Metabolic intermediate biosynthesis. Proteins placed by automatic annotation (unreviewed entries).

Sub-pathway: prephenate from chorismate
Step 1 of 1: chorismate mutase (EC 5.4.99.5). Genes: aroH (GS601_01650, A0A8J7Z1E1)
  chorismate = prephenate [RHEA:13897]
